L-proline biosynthesis in Aspergillus sydowii CBS 593.65

Class: Amino-acid biosynthesis. Proteins placed by automatic annotation (unreviewed entries).

Sub-pathway: L-glutamate 5-semialdehyde from L-glutamate
Step 2 of 2: glutamate-5-semialdehyde dehydrogenase (EC 1.2.1.41). Genes: ASPSYDRAFT_44719 (A0A1L9TG40)
  L-glutamate 5-semialdehyde + phosphate + NADP(+) = L-glutamyl 5-phosphate + NADPH + H(+) [RHEA:19541]

Sub-pathway: L-glutamate 5-semialdehyde from L-ornithine
Step 1 of 1: ornithine aminotransferase (EC 2.6.1.13). Genes: ASPSYDRAFT_72600 (A0A1L9T3A5), ASPSYDRAFT_142196 (A0A1L9TXN6)
  a 2-oxocarboxylate + L-ornithine = L-glutamate 5-semialdehyde + an L-alpha-amino acid [RHEA:13877]

Sub-pathway: L-proline from L-glutamate 5-semialdehyde
Step 1 of 1: pyrroline-5-carboxylate reductase (EC 1.5.1.2). Genes: ASPSYDRAFT_194457 (A0A1L9U1B8)
  L-proline + NADP(+) = (S)-1-pyrroline-5-carboxylate + NADPH + 2 H(+) [RHEA:14109]
